Pyridoxal 5'-phosphate salvage in Paracoccus zhejiangensis

Class: Cofactor metabolism. Proteins placed by automatic annotation (unreviewed entries).

Sub-pathway: pyridoxal 5'-phosphate from pyridoxine 5'-phosphate
Step 1 of 1: pyridoxal 5'-phosphate synthase (EC 1.4.3.5). Genes: pdxH (CX676_06435, A0A2H5EX15)
  pyridoxine 5'-phosphate + O2 = pyridoxal 5'-phosphate + H2O2 [RHEA:15149]
  pyridoxamine 5'-phosphate + O2 + H2O = pyridoxal 5'-phosphate + H2O2 + NH4(+) [RHEA:15817]
